A KEGG organism pathway
Organism: Streptococcus gallolyticus UCN34 (Prokaryotes > Bacteria > Bacilli > Streptococcus)
Derived from the reference map by orthology, which does not show that the pathway is active here.

Reactions:
- Benzoyl phosphate => Benzoate. Benzoyl phosphate + H2O <=> Benzoate + Orthophosphate (R01421, EC 3.6.1.7). Catalysed by acylphosphatase: GALLO_1813.
- Gallate => 1,2,3-Trihydroxybenzene. Gallate <=> 1,2,3-Trihydroxybenzene + CO2 (R03247, EC 4.1.1.59). Catalysed by gallate decarboxylase subunit C: GALLO_1613; gallate decarboxylase subunit B: GALLO_1612; gallate decarboxylase subunit D: GALLO_1611.

The pathway described above: Aminobenzoate degradation - Streptococcus gallolyticus UCN34
KEGG pathway sga00627
Class: Metabolism > Xenobiotics biodegradation and metabolism
